Organism: Natrinema saccharevitans. Proteins placed by automatic annotation (unreviewed entries).

Sub-pathway: cob(II)yrinate a,c-diamide from sirohydrochlorin (anaerobic route)
Step 10 of 10: cobyrinate a,c-diamide synthase (glutamine-hydrolyzing) (EC 6.3.5.11). Genes: cbiA (A6E15_10585, A0A1S8AX22)
  cob(II)yrinate + 2 L-glutamine + 2 ATP + 2 H2O = cob(II)yrinate a,c diamide + 2 L-glutamate + 2 ADP + 2 phosphate + 2 H(+) [RHEA:26289]

Sub-pathway: adenosylcobalamin from cob(II)yrinate a,c-diamide
Step 7 of 7: adenosylcobinamide-GDP ribazoletransferase (EC 2.7.8.26). Genes: cobS (A6E15_04295, A0A1S8AU56)
  alpha-ribazole 5'-phosphate + adenosylcob(III)inamide-GDP = adenosylcob(III)alamin 5'-phosphate + GMP + H(+) [RHEA:23560]
  alpha-ribazole + adenosylcob(III)inamide-GDP = adenosylcob(III)alamin + GMP + H(+) [RHEA:16049]

Not placed at a step:
Other members. Genes: cobD (A6E15_04300, A0A1S8AUM0), cobQ (A6E15_04975, A0A1S8AVH9), A6E15_10545 (A0A1S8AX88), A6E15_10595 (A0A1S8AX96), A6E15_10550 (A0A1S8AXX3), A6E15_10600 (A0A1S8AXY3)

Pathway: adenosylcobalamin biosynthesis (cofactor biosynthesis) in Natrinema saccharevitans.
